Organism: Elizabethkingia bruuniana. Proteins placed by automatic annotation (unreviewed entries).

Sub-pathway: GDP-L-fucose from GDP-alpha-D-mannose
Step 2 of 2: GDP-L-fucose synthase (EC 1.1.1.271). Genes: fcl (I6H88_11300, A0A7T7UVM5), fcl (I6H88_11125, A0A7T7UVW3)
  GDP-beta-L-fucose + NADP(+) = GDP-4-dehydro-alpha-D-rhamnose + NADPH + H(+) [RHEA:18885]

Pathway: GDP-L-fucose biosynthesis via de novo pathway (nucleotide-sugar biosynthesis) in Elizabethkingia bruuniana.
